Organism: Marchantia polymorpha
Source: MapMan bin assignment (PLAZA 5.0)

Genes assigned to this bin (1):
- Mapoly0030s0118

MapMan bin: Coenzyme metabolism > chlorophyll metabolism > chlorophyll biosynthesis > protochlorophyllide oxidoreductase (POR) activities > light-dependent POR
Identifier: 7.13.1.4.1
Parent bin: Coenzyme metabolism > chlorophyll metabolism > chlorophyll biosynthesis > protochlorophyllide oxidoreductase (POR) activities
